MAPK signaling pathway - fly - Theropithecus gelada (gelada)
KEGG pathway tge04013
Organism: Theropithecus gelada (gelada) (Eukaryotes > Animals > Mammals > Primates)
Derived from the reference map by orthology, which does not show that the pathway is active here.
Class: Environmental Information Processing > Signal transduction

[Interactions and regulation (reference wiring, genes placed by orthology)]
  EGFR activates SHC1.
  SHC1 activates SOS1/SOS2.
  SOS1/SOS2 activates KRAS.
  KRAS activates BRAF.
  BRAF binds YWHAZ/YWHAB/YWHAQ.
  BRAF phosphorylates MAP2K1.
  MAP2K1 phosphorylates MAPK3/MAPK1.
  MAPK3/MAPK1 inhibits CIC, TLE1 group (TLE1, TLE2, TLE6, TLE3, 112607938 [GRO]) and ETV7/ETV6 by phosphorylation.
  MAPK3/MAPK1 phosphorylates ETS1.
  ETS1 induces expression of PROX1.
  TLE1 group represses expression of NR2E1.
  CIC represses expression of NR2E1.
  ETV7/ETV6 represses expression of PROX1.
  RASA1 inhibits KRAS.
  ROS1 activates GRB2 and PTPN11.
  GRB2 activates SOS1/SOS2.
  PTPN11 activates GRB2.
  SPRY2 inhibits GRB2.
  SPRY2 activates RASA3.
  RASA3 inhibits KRAS.
  PPP2CA/PPP2CB dephosphorylates KSR2 and BRAF.
  KSR2 binds YWHAZ/YWHAB/YWHAQ.
  CNKSR2 activates BRAF.
  CNKSR2 binds SAMD12/SAMD10.
  XPO1 inhibits ETV7/ETV6.
  SIAH1/112616416 [SIAH1] binds TBL1Y/TBL1XR1.
  SIAH1/112616416 [SIAH1] activates UBE2D4 group (UBE2D4, UBE2D3, UBE2D2, UBE2D1, 112625003 [UBE2D], 112627417 [UBE2D]).
  FRK phosphorylates DOK2.
  SRC phosphorylates DOK2.
  TEC phosphorylates DOK2.
  RREB1 inhibits JUN.
  JUN induces expression of BMP4, PFN4 group (PFN4, PFN1, PFN2, PFN3, 112622194 [PFN]) and DUSP10.
  DUSP10 inhibits MAPK10/MAPK9/MAPK8 by dephosphorylation.
  MAPK10/MAPK9/MAPK8 phosphorylates JUN.
  MAPK10/MAPK9/MAPK8 inhibits ETV7/ETV6 by phosphorylation.
  ETV7/ETV6 represses expression of BMP4, PFN4 group and DUSP10.
  RAC1 activates TNIK and MAP3K9.
  TNIK phosphorylates MAP3K9 and MAP3K7.
  TNIK binds TRAF6.
  TRAF6 binds MAP3K7.
  MAP3K7 phosphorylates MAP2K7 and MAP2K4.
  MAP2K4 phosphorylates MAPK10/MAPK9/MAPK8.
  MAP2K7 phosphorylates MAPK10/MAPK9/MAPK8.
  MAP3K9 phosphorylates MAP2K7.
  PPM1B inhibits MAP3K9 and MAP3K7 by dephosphorylation.
  STRN/STRN4/STRN3 binds MAPK10/MAPK9/MAPK8, MAP2K7 and JUN.
  CYLD activates TRAF6.
  TAB2 binds TRAF6 and MAP3K7.
  MAP3K4 phosphorylates MAP2K3.
  MAP2K3 phosphorylates MAPK14 group (MAPK14, MAPK13, MAPK11, MAPK12).
  MAPK14 group phosphorylates ATF2 and MEF2A.
  MAPK14 group indirectly induces expression of TBX2.
  ATF2 induces expression of DUOX2/DUOX1.
  MEF2A induces expression of SOD2.
  MAP3K5 phosphorylates MAP2K3.
  MAP3K7 phosphorylates MAP2K3.
  MAP3K9 phosphorylates MAP2K3.
  BMP4 activates BMPR1B.
  BMPR1B acts indirectly on MAPK14 group.

[Genes]
  ETS1 (112606658): protein C-ets-1 isoform X1 [K02678]
  SOS1 (112604731): son of sevenless homolog 1 isoform X1 [K03099]
  SOS2 (112628758): LOW QUALITY PROTEIN: son of sevenless homolog 2 [K03099]
  TRAF6 (112607412): TNF receptor-associated factor 6 [K03175; EC 2.3.2.27]
  ETV7 (112622226): transcription factor ETV7 isoform X1 [K03211]
  ETV6 (112634657): transcription factor ETV6 [K03211]
  RASA1 (112625711): ras GTPase-activating protein 1 isoform X1 [K04352]
  EGFR (112620091): epidermal growth factor receptor isoform X1 [K04361; EC 2.7.10.1]
  GRB2 (112608918): growth factor receptor-bound protein 2 isoform X1 [K04364]
  BRAF (112620354): serine/threonine-protein kinase B-raf [K04365; EC 2.7.11.1]
  MAP2K1 (112627624): dual specificity mitogen-activated protein kinase kinase 1 isoform X1 [K04368; EC 2.7.12.2]
  MAPK3 (112614214): mitogen-activated protein kinase 3 isoform X1 [K04371; EC 2.7.11.24]
  MAPK1 (112632792): mitogen-activated protein kinase 1 isoform X1 [K04371; EC 2.7.11.24]
  PPP2CA (112626074): serine/threonine-protein phosphatase 2A catalytic subunit alpha isoform isoform X1 [K04382; EC 3.1.3.16]
  PPP2CB (112630018): serine/threonine-protein phosphatase 2A catalytic subunit beta isoform [K04382; EC 3.1.3.16]
  RAC1 (112620191): ras-related C3 botulinum toxin substrate 1 isoform X1 [K04392]
  TAB2 (112622975): TGF-beta-activated kinase 1 and MAP3K7-binding protein 2 [K04404]
  MAP3K9 (112628781): mitogen-activated protein kinase kinase kinase 9 isoform X1 [K04417; EC 2.7.11.25]
  MAP3K5 (112623422): mitogen-activated protein kinase kinase kinase 5 [K04426; EC 2.7.11.25]
  MAP3K7 (112622899): mitogen-activated protein kinase kinase kinase 7 isoform X1 [K04427; EC 2.7.11.25]
  MAP3K4 (112623312): mitogen-activated protein kinase kinase kinase 4 isoform X1 [K04428; EC 2.7.11.25]
  MAP2K4 (112609481): dual specificity mitogen-activated protein kinase kinase 4 isoform X1 [K04430; EC 2.7.12.2]
  MAP2K7 (112613256): dual specificity mitogen-activated protein kinase kinase 7 isoform X1 [K04431; EC 2.7.12.2]
  MAP2K3 (112608997): dual specificity mitogen-activated protein kinase kinase 3 isoform X1 [K04432; EC 2.7.12.2]
  MAPK10 (112624632): mitogen-activated protein kinase 10 isoform X1 [K04440; EC 2.7.11.24]
  MAPK9 (112626308): mitogen-activated protein kinase 9 isoform X1 [K04440; EC 2.7.11.24]
  MAPK8 (112631631): mitogen-activated protein kinase 8 isoform X1 [K04440; EC 2.7.11.24]
  MAPK14 (112622701): mitogen-activated protein kinase 14 isoform X1 [K04441; EC 2.7.11.24]
  MAPK13 (112623522): mitogen-activated protein kinase 13 isoform X1 [K04441; EC 2.7.11.24]
  MAPK11 (112633066): mitogen-activated protein kinase 11 [K04441; EC 2.7.11.24]
  MAPK12 (112633654): mitogen-activated protein kinase 12 isoform X1 [K04441; EC 2.7.11.24]
  JUN (112619625): transcription factor AP-1 [K04448]
  ATF2 (112636593): cyclic AMP-dependent transcription factor ATF-2 isoform X1 [K04450]
  PPM1B (112604780): protein phosphatase 1B isoform X1 [K04461; EC 3.1.3.16]
  TLE1 (112607895): transducin-like enhancer protein 1 isoform X1 [K04497]
  112607938: transducin-like enhancer protein 4 isoform X1 [K04497]
  TLE2 (112612083): transducin-like enhancer protein 2 isoform X1 [K04497]
  TLE6 (112612722): transducin-like enhancer protein 6 isoform X1 [K04497]
  TLE3 (112627617): transducin-like enhancer protein 3 isoform X1 [K04497]
  SIAH1 (112613773): E3 ubiquitin-protein ligase SIAH1 isoform X1 [K04506; EC 2.3.2.27]
  112616416: E3 ubiquitin-protein ligase SIAH1-like [K04506; EC 2.3.2.27]
  TBL1Y (112615116): transducin (beta)-like 1 [K04508]
  TBL1XR1 (112618261): transducin (beta)-like 1 [K04508]
  SOD2 (112623343): superoxide dismutase [Mn], mitochondrial isoform X1 [K04564; EC 1.15.1.1]
  BMP4 (112629358): bone morphogenetic protein 4 isoform X1 [K04662]
  ROS1 (112623187): proto-oncogene tyrosine-protein kinase ROS [K05088; EC 2.7.10.1]
  SRC (112633533): proto-oncogene tyrosine-protein kinase Src [K05704; EC 2.7.10.2]
  PFN4 (112604626): profilin-4 [K05759]
  PFN1 (112609020): profilin-1 isoform X1 [K05759]
  PFN2 (112618983): profilin-2 isoform X1 [K05759]
  112622194: profilin-2-like isoform X1 [K05759]
  PFN3 (112626790): profilin-3 [K05759]
  SHC1 (112628791): SHC-transforming protein 1 isoform X1 [K06279]
  UBE2D4 (112620052): ubiquitin-conjugating enzyme E2 D4 isoform X1 [K06689; EC 2.3.2.23]
  UBE2D3 (112624442): ubiquitin-conjugating enzyme E2 D3 isoform X1 [K06689; EC 2.3.2.23]
  112625003: ubiquitin-conjugating enzyme E2 D2-like [K06689; EC 2.3.2.23]
  UBE2D2 (112626627): ubiquitin-conjugating enzyme E2 D2 isoform X1 [K06689; EC 2.3.2.23]
  112627417: ubiquitin-conjugating enzyme E2 D3 [K06689; EC 2.3.2.23]
  UBE2D1 (112632046): ubiquitin-conjugating enzyme E2 D1 isoform X1 [K06689; EC 2.3.2.23]
  PTPN11 (112635452): tyrosine-protein phosphatase non-receptor type 11 isoform X1 [K07293; EC 3.1.3.48]
  TEC (112624916): tyrosine-protein kinase Tec [K07364; EC 2.7.10.2]
  KRAS (112634105): GTPase KRas isoform X1 [K07827]
  NR2E1 (112623207): nuclear receptor subfamily 2 group E member 1 [K08545]
  CYLD (112614307): ubiquitin carboxyl-terminal hydrolase CYLD isoform X1 [K08601; EC 3.4.19.12]
  TNIK (112618756): TRAF2 and NCK-interacting protein kinase isoform X1 [K08840; EC 2.7.11.1]
  FRK (112623685): tyrosine-protein kinase FRK [K08892; EC 2.7.10.2]
  MEF2A (112628627): myocyte-specific enhancer factor 2A isoform X1 [K09260]
  TBX2 (112610042): T-box transcription factor TBX2 [K10176]
  RASA3 (112610932): ras GTPase-activating protein 3 isoform X1 [K12380]
  DUOX2 (112627574): dual oxidase 2 isoform X1 [K13411; EC 1.6.3.1, 1.11.1.-]
  DUOX1 (112627626): dual oxidase 1 [K13411; EC 1.6.3.1, 1.11.1.-]
  BMPR1B (112624237): bone morphogenetic protein receptor type-1B isoform X1 [K13578; EC 2.7.11.30]
  XPO1 (112604451): exportin-1 [K14290]
  YWHAZ (112630759): 14-3-3 protein zeta/delta [K16197]
  YWHAB (112632736): 14-3-3 protein beta/alpha isoform X1 [K16197]
  YWHAQ (112636937): 14-3-3 protein theta isoform X1 [K16197]
  SPRY2 (112611151): protein sprouty homolog 2 [K17383]
  CNKSR2 (112616463): connector enhancer of kinase suppressor of ras 2 isoform X1 [K17536]
  STRN (112604918): striatin 1/3/4 [K17608]
  STRN4 (112611868): striatin 1/3/4 [K17608]
  STRN3 (112628562): striatin 1/3/4 [K17608]
  KSR2 (112635047): kinase suppressor of Ras 2 [K18529; EC 2.7.11.1]
  RREB1 (112622974): ras-responsive element-binding protein 1 isoform X1 [K20210]
  PROX1 (112628622): prospero homeobox protein 1 [K20211]
  DUSP10 (112612451): dual specificity protein phosphatase 10 [K20216; EC 3.1.3.16, 3.1.3.48]
  CIC (112612099): protein capicua homolog isoform X1 [K20225]
  DOK2 (112630077): docking protein 2 isoform X1 [K20234]
  SAMD12 (112630690): sterile alpha motif domain-containing protein 10/12 [K28209]
  SAMD10 (112633219): sterile alpha motif domain-containing protein 10/12 [K28209]
